Homologous recombination - Corynebacterium doosanense
KEGG pathway cdo03440
Organism: Corynebacterium doosanense (Prokaryotes > Bacteria > Actinomycetota > Corynebacterium)
Genes are placed on KEGG's reference pathway by orthology. The organism may not use every step.
Class: Genetic Information Processing > Replication and repair

[Genes]
* CDOO_10780: single-stranded DNA-binding protein [K03111]
* CDOO_12930: single-stranded DNA-binding protein [K03111]
* CDOO_00020: recombinase RecF [K03629]
* CDOO_10115: DNA recombination protein RecO [K03584]
* CDOO_01455: recombinase RecR [K06187]
* CDOO_08565: recombinase RecA [K03553]
* CDOO_06735: DNA polymerase I [K02335; EC 2.7.7.7]
* CDOO_07980: ATP-dependent DNA helicase RuvA [K03550]
* CDOO_07975: ATP-dependent DNA helicase RuvB [K03551; EC 5.6.2.4]
* CDOO_07985: crossover junction endodeoxyribonuclease RuvC [K01159; EC 3.1.21.10]
* CDOO_06680: ATP-dependent DNA helicase [K03655; EC 5.6.2.4]
* CDOO_09295: DNA polymerase III subunit alpha [K02337; EC 2.7.7.7]
* CDOO_00015: DNA polymerase III subunit beta [K02338; EC 2.7.7.7]
* CDOO_01445: DNA polymerase III subunit gamma/tau [K02343; EC 2.7.7.7]
* CDOO_10345: hypothetical protein [K02340; EC 2.7.7.7]
* CDOO_01775: DNA polymerase III subunit delta' [K02341; EC 2.7.7.7]
* CDOO_00335: DNA polymerase III subunit epsilon [K02342; EC 2.7.7.7]
* CDOO_01515: DNA polymerase III subunit epsilon [K02342; EC 2.7.7.7]
* CDOO_06135: DNA polymerase III subunit epsilon [K02342; EC 2.7.7.7]
* CDOO_06400: DNA polymerase III subunit epsilon [K02342; EC 2.7.7.7]
* CDOO_09240: DNA polymerase III subunit epsilon [K02342; EC 2.7.7.7]
* CDOO_07700: primosome assembly protein PriA [K04066; EC 5.6.2.4]
